# Protein biosynthesis > translation initiation > Pre-Initiation Complex (PIC) module > eIF3 mRNA-to-PIC binding complex > component eIF3b

Organism: Triticum aestivum
Source: MapMan bin assignment (PLAZA 5.0)

Genes assigned to this bin (7):
LOC123086809 LOC123091166 LOC123096166 LOC123105427 LOC123113697 LOC123123225 LOC123137992

Identifier: 17.4.1.3.2
Parent bin: Protein biosynthesis > translation initiation > Pre-Initiation Complex (PIC) module > eIF3 mRNA-to-PIC binding complex
